A KEGG organism pathway
Organism: Leisingera sp. NJS204 (Prokaryotes > Bacteria > Alphaproteobacteria > Leisingera)
Derived from the reference map by orthology, which does not show that the pathway is active here.

## Genes
* rocF (ETW24_09795): arginase [K01476; EC 3.5.3.1]
* ETW24_11905: type III PLP-dependent enzyme [K01581; EC 4.1.1.17]
* ETW24_04215: type III PLP-dependent enzyme [K01581; EC 4.1.1.17]
* petA (ETW24_20310): ubiquinol-cytochrome c reductase iron-sulfur subunit [K00411; EC 7.1.1.8]

This pathway is Efferocytosis - Leisingera sp. NJS204.
KEGG pathway lej04148
Class: Cellular Processes > Transport and catabolism
